Organism: Kalanchoe laxiflora
Source: KlaxifloraCyc enzyme list, placed on PMN pathways by enzyme name (computationally predicted pathway/genome database)

Steps:
1. a [glycerolipid]-linoleate + 2 reduced ferredoxin [iron-sulfur] cluster + dioxygen + 2 H+ => a [glycerolipid]-α-linolenate + 2 oxidized ferredoxin [iron-sulfur] cluster + 2 H2O (EC 1.14.19.35)
   enzyme: linolenoyl-lipid 15-desaturase, encoded by Kalax.0136s0079, Kalax.0493s0052
2. a [glycerolipid]-linoleate + 2 ferrocytochrome b5 + dioxygen + 2 H+ => a [glycerolipid]-α-linolenate + 2 ferricytochrome b5 + 2 H2O (EC 1.14.19.25)
   enzyme: linolenoyl-lipid 15-desaturase, encoded by Kalax.0136s0079, Kalax.0493s0052

Genes (2): Kalax.0136s0079, Kalax.0493s0052

The pathway described above is: α-linolenate biosynthesis I (plants and red algae)

Identifier: PWY-5997
Pathway class: α-Linolenate Biosynthesis
Linked pathways: a [glycerolipid]-α-linolenate -> arachidonate biosynthesis I (6-desaturase, lower eukaryotes)
Evidence in the reference record: computational

Summary (from the reference record of this pathway):
General Background α-linolenate (often refferred to as simply linolenate) is a polyunsaturated fatty acid (18:3) that is an important constituent of plant membranes. It is also known as an ω-3 fatty acid, referring to the position of the first double bond from the methyl end of the fatty acid. Seed oils are the richest sources of α-linolenate, especially those of rapeseed (canola), soybeans, walnuts, flaxseed (Linseed), perilla, chia and hemp. It is also common in the lipids that are found in thylakoid membranes in the green leaves of broadleaf plants, and in cyanobacteria and alga [PMID 4621688, 414660]. α-linolenate is an essential fatty acid for animals, and is considered an essential dietary requirement for all mammals. About This Pathway In all plant tissues, the major glycerolipids are first synthesized using only palmityl (16:0) and oleoyl (18:1) acyl groups, the products of the plastidic saturated fatty acid synthesis (see palmitate biosynthesis II (bacteria and plants), stearate biosynthesis II (plants) and oleate biosynthesis I (plants)). Subsequent desaturation of the fatty acids to the highly unsaturated forms typical of the membranes of plant cells is carried while they are already attached to lipids. Most of the oleoyl-[acp] is released from the [acp]-moiety and exported from the plastid to the endoplasmic reticulum (ER), and is converted to oleoyl-CoA in the process by the plastidic acyl-CoA synthetase. The oleoyl-CoA is incorporated into lipids, forming a 1,2-diacyl-sn-glycerol-3-phosphate, a diacylglycerol, and a phosphatidylcholine. Further desaturation of the oleoyl groups to linoleoyl groups in the ER occurrs while incorporated into lipids. The first step, which produces a lipid linoleoyl group, is catalyzed by the fatty acyl Δ15 desaturase (endoplasmic reticulum), encoded by the FAD2 gene. The second step, which produces a lipid α-linolenoyl group, is catalyzed by the FAD3-encoded fatty acyl Δ15 desaturase (endoplasmic reticulum). A smaller portion of the oleoyl-[acp] molecules can be incorporated into a 1,2-diacyl-sn-glycerol-3-phosphate and a diacylglycerol within the chloroplast. In this case, the desaturation to a lipid linoleoyl group occurs by a plastidic desaturase, which is encoded by the FAD6 gene, and further desaturation into a lipid α-linolenoyl group is catalyzed by two plastidic desaturases, encoded by the FAD7 and FAD8 genes [PMID 12232435, 11814526].
